dTDP-L-rhamnose biosynthesis II

Organism: Manihot esculenta
Source: CassavaCyc table of unknown date (computationally predicted pathway/genome database)

Reaction steps:
1. dTTP + α-D-glucopyranose 1-phosphate + H+ => dTDP-α-D-glucose + diphosphate (EC 2.7.7.24; DTDPGLUCOSEPP-RXN)
   no enzyme is linked to this step in the database
2. dTDP-α-D-glucose => H2O + dTDP-4-dehydro-6-deoxy-α-D-glucopyranose (EC 4.2.1.46; DTDPGLUCDEHYDRAT-RXN)
   no enzyme is linked to this step in the database
3. H+ + dTDP-4-dehydro-6-deoxy-α-D-glucopyranose + NADPH => dTDP-β-L-rhamnose + NADP+ (RXN-5461)
   enzyme: "dTDP-α-L-rhamnose synthase", encoded by Manes.01G069300, Manes.02G030700

Genes (2): Manes.01G069300, Manes.02G030700

Identifier: PWY-3221
Pathway class: dTDP-L-Rhamnose-Biosynthesis
Evidence in the reference record: computational, experimental
References: PMID 15020741, 11554483

Summary (from the reference record of this pathway):
General Information: L-Rhamnose is a component of the plant cell wall pectic polysaccharides rhamnogalacturonan I and rhamnogalacturonan II and is also present in diverse secondary metabolites incliding anthocyanins, flavonoids and triterpenoids. Rhamnosyl transferases have been shown to utilize UDP-β-L-rhamnose as the donor substrate [PMID 1939145, 15020741], although in mung bean (Vigna radiata), both dTDP-β-L-Rhamnose and UDP-β-L-rhamnose were reported to act as sugar donors for the rhamnosylation of flavonoids [PMID 13864832]. In general UDP-D-glucose is used in plants rather than dTDP-D-glucose as a precursor in the de novo synthesis of L-rhamnose. Pathway Characteristics: Compared to the bacterial biosynthesis pathway of dTDP-L-rhamnose from dTDP-D-glucose which involves three enzymes (dehydratase, epimerase and reductase, see dTDP-L-rhamnose biosynthesis I in MetaCyc), its plant homologue only has two steps, the latter two enzymatic activities (epimerase and reductase) being performed by one unique enzyme, NRS/ER [PMID 15020741]. To date the existence of a dTDP-D-glucose-4,6-dehydratase has not been experimentally proven in plants.
